EMBL GEMs Robbsia andropogonis ICMP2807: Transport
Organism: Robbsia andropogonis ICMP2807
93 reactions and 101 genes.
The model file names no subsystems; reactions are grouped by the subsystem or pathway that their identifiers have in BiGG, VMH, KEGG or MetaCyc, so a group may be only a fragment of its pathway.

1. 2 Phosphoglycolate transport inout via proton symport (2PGLYCt6)
   H+ [extracellular space] + 2-Phosphoglycolate [extracellular space] <=> 2-Phosphoglycolate [cytosol] + H+ [cytosol]

2. 5 Methylthio D ribose transport inout via proton symport (5MTRt2)
   5-Methylthio-D-ribose [extracellular space] + H+ [extracellular space] <=> 5-Methylthio-D-ribose [cytosol] + H+ [cytosol]

3. L arabinitol transport via passive diffusion (ABTt_1)
   L Arabinitol [extracellular space] <=> L Arabinitol [cytosol]

4. Adenosine transport in via proton symport (ADNt2)
   Adenosine [extracellular space] + H+ [extracellular space] => Adenosine [cytosol] + H+ [cytosol]
   Genes: HWX86_RS11820 [WP_046152099_1]

5. L-alanine transport via ABC system (ALAabc)
   ATP [cytosol] + H2O [cytosol] + L-Alanine [extracellular space] => ADP [cytosol] + L-Alanine [cytosol] + H+ [cytosol] + Phosphate [cytosol]
   Genes: HWX86_RS15290 [WP_024901705_1] and HWX86_RS15285 [WP_024901706_1] and HWX86_RS13010 [WP_024903626_1] and HWX86_RS18465 [WP_036011531_1] and HWX86_RS03650 [WP_082102597_1]

6. L-arabinose transport via ABC system (ARBabc), EC 3.6.3.17
   ATP [cytosol] + H2O [cytosol] + L-Arabinose [extracellular space] => ADP [cytosol] + L-Arabinose [cytosol] + H+ [cytosol] + Phosphate [cytosol]
   Genes: WP_024903838.1 and araG [WP_024903839_1] and araH [WP_024903840_1]

7. L-arabinose transport via proton symport (ARBt2r)
   L-Arabinose [extracellular space] + H+ [extracellular space] <=> L-Arabinose [cytosol] + H+ [cytosol]
   Genes: HWX86_RS13345 [WP_046152272_1]

8. L-aspartate transport via ABC system (ASPabc), EC 3.6.3.21
   ATP [cytosol] + H2O [cytosol] + L-Aspartate [extracellular space] => ADP [cytosol] + L-Aspartate [cytosol] + H+ [cytosol] + Phosphate [cytosol]
   Genes: HWX86_RS01010 [WP_024902614_1] and HWX86_RS01015 [WP_024902615_1] and gltK [WP_024902616_1] and HWX86_RS01025 [WP_024902617_1]

9. L aspartate reversible transport via proton symport (ASPt2r)
   L-Aspartate [extracellular space] + H+ [extracellular space] <=> L-Aspartate [cytosol] + H+ [cytosol]
   Genes: gltP [WP_046153322_1]

10. Beta Alanine transport in via proton symport (BALAt2r)
   Beta-Alanine [extracellular space] + H+ [extracellular space] => Beta-Alanine [cytosol] + H+ [cytosol]
   Genes: WP_024903912.1

11. Butanesulfonate transport via ABC system (BUTSabc)
   ATP [cytosol] + H2O [cytosol] + Butanesulfonate [extracellular space] => ADP [cytosol] + H+ [cytosol] + Phosphate [cytosol] + Butanesulfonate [cytosol]
   Genes: HWX86_RS08230 [WP_024905224_1] and HWX86_RS08245 [WP_046152928_1] and WP_082103010.1

12. Cadminum transport out via antiport (CD2t4)
   Cadmium [cytosol] + H+ [extracellular space] + Potassium [extracellular space] => H+ [cytosol] + Potassium [cytosol] + Cadmium [extracellular space]

13. Citrate transport in via Ca complex (CITt14)
   Calcium [extracellular space] + Citrate [extracellular space] + H+ [extracellular space] => Calcium [cytosol] + Citrate [cytosol] + H+ [cytosol]
   Genes: HWX86_RS19655 [WP_046153178_1]

14. Citrate transport in via Zn complex (CITt15)
   Citrate [extracellular space] + H+ [extracellular space] + Zinc [extracellular space] => Citrate [cytosol] + H+ [cytosol] + Zinc [cytosol]

15. Cobalt (Co+2) transport via diffusion (extracellular to cytoplasm) (COBALTt5)
   Co2+ [cytosol] <=> Co2+ [extracellular space]
   Genes: corA [WP_024905891_1]

16. L-carnitine transport via ABC system (CRNabc)
   ATP [cytosol] + H2O [cytosol] + L-Carnitine [extracellular space] => ADP [cytosol] + L-Carnitine [cytosol] + H+ [cytosol] + Phosphate [cytosol]

17. Chromate transport out via proton antiport (CRO4t3)
   H+ [extracellular space] + Chromate [cytosol] => H+ [cytosol] + Chromate [extracellular space]
   Genes: HWX86_RS11165 [WP_024904297_1]

18. Copper export via ATPase (Cut1), EC 3.6.3.4
   ATP [cytosol] + Cu2+ [cytosol] + H2O [cytosol] => ADP [cytosol] + H+ [cytosol] + Phosphate [cytosol] + Cu2+ [extracellular space]
   Genes: HWX86_RS22255 [WP_052738438_1]

19. Cytidine transport in via proton symport (CYTDt2)
   Cytidine [extracellular space] + H+ [extracellular space] => Cytidine [cytosol] + H+ [cytosol]
   Genes: HWX86_RS11820 [WP_046152099_1]

20. Diacetyl transport out via proton antiport (DACTt3)
   H+ [extracellular space] + Diacetyl [cytosol] => H+ [cytosol] + Diacetyl [extracellular space]

21. D-alanine transport via proton symport (DALAt2r)
   D-Alanine [extracellular space] + H+ [extracellular space] <=> D-Alanine [cytosol] + H+ [cytosol]
   Genes: HWX86_RS11530 [WP_046152116_1] or WP_046153951.1

22. D-serine transport via proton symport (DSERt2)
   H+ [extracellular space] + D-Serine [extracellular space] <=> H+ [cytosol] + D-Serine [cytosol]
   Genes: WP_046153951.1

23. 1-deoxy-d-xyluose transport (DXYLUDtex)
   1-deoxy-D-xylulose [extracellular space] <=> 1-deoxy-D-xylulose [periplasm]

24. Ethanolamine transport inout via proton symport (ETHAt6)
   Ethanolamine [extracellular space] + H+ [extracellular space] => Ethanolamine [cytosol] + H+ [cytosol]
   Genes: eat [WP_024901914_1]

25. Ethanesulfonate transport via ABC system (ETHSabc)
   ATP [cytosol] + H2O [cytosol] + Ethanesulfonate [extracellular space] => ADP [cytosol] + H+ [cytosol] + Phosphate [cytosol] + Ethanesulfonate [cytosol]
   Genes: HWX86_RS08230 [WP_024905224_1] and HWX86_RS08245 [WP_046152928_1] and WP_082103010.1

26. Iron (II) transport via ABC system (FE2abc)
   ATP [cytosol] + H2O [cytosol] + Fe2+ [extracellular space] => ADP [cytosol] + Fe2+ [cytosol] + H+ [cytosol] + Phosphate [cytosol]
   Genes: cgtA [WP_036007300_1] or ychF [WP_046153903_1] or (WP_046152757.1 and WP_046152758.1 and WP_082102931.1)

27. D-fructose transport via PEP:Pyr PTS (FRUpts)
   Phosphoenolpyruvate [cytosol] + D-Fructose [extracellular space] => D-Fructose 1-phosphate [cytosol] + Pyruvate [cytosol]
   Genes: ptsN [WP_024902522_1] or (HWX86_RS00295 [WP_024902481_1] and ptsP [WP_024902482_1] and ptsN [WP_024902522_1])

28. Fumarate reversible transport via symport (FUMt2r)
   Fumarate [extracellular space] + H+ [extracellular space] <=> Fumarate [cytosol] + H+ [cytosol]
   Genes: WP_096335584.1

29. D-galactonate transport via proton symport, reversible (GALCTNt2r)
   D-Galactonate [extracellular space] + H+ [extracellular space] <=> D-Galactonate [cytosol] + H+ [cytosol]
   Genes: HWX86_RS05170 [WP_024902880_1] or WP_051504661.1

30. Galactarate transport in via proton symport (GALCTRt2)
   H+ [extracellular space] + D Galactarate [extracellular space] => H+ [cytosol] + D Galactarate [cytosol]
   Genes: HWX86_RS23880 [WP_024903703_1]

31. D galactose transport in via proton symport (GALt2)
   D-Galactose [extracellular space] + H+ [extracellular space] => D-Galactose [cytosol] + H+ [cytosol]
   Genes: HWX86_RS05770 [WP_024903004_1] or HWX86_RS13345 [WP_046152272_1]

32. D-galacturonate transport via proton symport, reversible (GALURt2r)
   D-Galacturonate [extracellular space] + H+ [extracellular space] <=> D-Galacturonate [cytosol] + H+ [cytosol]
   Genes: HWX86_RS12515 [WP_024904816_1] or HWX86_RS08465 [WP_024905269_1]

33. D-glucose transport via ABC system (GLCabc), EC 3.6.3.17
   ATP [cytosol] + H2O [cytosol] + D-Glucose [extracellular space] => ADP [cytosol] + D-Glucose [cytosol] + H+ [cytosol] + Phosphate [cytosol]
   Genes: HWX86_RS12470 [WP_024904825_1] and WP_024905662.1 and WP_036012951.1

34. D gluconate transport via proton symport (GLCNt2ir)
   H+ [extracellular space] + D Gluconate [extracellular space] => H+ [cytosol] + D Gluconate [cytosol]
   Genes: HWX86_RS10600 [WP_024905985_1]

35. D-gluconate transport via proton symport, reversible (GLCNt2r)
   D-Gluconate [extracellular space] + H+ [extracellular space] <=> D-Gluconate [cytosol] + H+ [cytosol]
   Genes: HWX86_RS10600 [WP_024905985_1]

36. D-glucuronate transport via proton symport, reversible (GLCURt2r)
   D-Glucuronate [extracellular space] + H+ [extracellular space] <=> D-Glucuronate [cytosol] + H+ [cytosol]
   Genes: HWX86_RS12515 [WP_024904816_1] or HWX86_RS08465 [WP_024905269_1]

37. L-glutamine transport via ABC system (GLNabc), EC 3.6.3.21
   ATP [cytosol] + H2O [cytosol] + L-Glutamine [extracellular space] => ADP [cytosol] + L-Glutamine [cytosol] + H+ [cytosol] + Phosphate [cytosol]
   Genes: (HWX86_RS22805 [WP_024901585_1] and HWX86_RS21260 [WP_024905859_1] and WP_024905861.1) or (HWX86_RS03920 [WP_024902310_1] and HWX86_RS19280 [WP_024903715_1] and HWX86_RS21260 [WP_024905859_1]) or (HWX86_RS17600 [WP_024905003_1] and HWX86_RS21260 [WP_024905859_1] and WP_046153334.1 and WP_051504625.1)

38. L-glutamate transport via ABC system (GLUabc), EC 3.6.3.21
   ATP [cytosol] + H2O [cytosol] + L-Glutamate [extracellular space] => ADP [cytosol] + L-Glutamate [cytosol] + H+ [cytosol] + Phosphate [cytosol]
   Genes: (HWX86_RS03920 [WP_024902310_1] and HWX86_RS21965 [WP_024905370_1]) or (HWX86_RS01010 [WP_024902614_1] and HWX86_RS01015 [WP_024902615_1] and gltK [WP_024902616_1] and HWX86_RS01025 [WP_024902617_1])

39. L glutamate transport via proton symport  reversible (GLUt2r)
   L-Glutamate [extracellular space] + H+ [extracellular space] <=> L-Glutamate [cytosol] + H+ [cytosol]
   Genes: gltP [WP_046153322_1] or HWX86_RS11795 [WP_052738144_1]

40. Na+/glutamate symport (GLUt4)
   L-Glutamate [extracellular space] + Sodium [extracellular space] => L-Glutamate [cytosol] + Sodium [cytosol]
   Genes: HWX86_RS11795 [WP_052738144_1]

41. Glycine betaine transport via proton symport, reversible (GLYBt2r)
   Glycine betaine [extracellular space] + H+ [extracellular space] <=> Glycine betaine [cytosol] + H+ [cytosol]

42. Sn-Glycerol 3-phosphate transport via ABC system (GLYC3Pabc), EC 3.6.3.20
   ATP [cytosol] + H2O [cytosol] + Glycerol 3-phosphate [extracellular space] => ADP [cytosol] + Glycerol 3-phosphate [cytosol] + H+ [cytosol] + Phosphate [cytosol]
   Genes: (WP_046152115.1 and HWX86_RS11570 [WP_046152191_1] and WP_046152192.1) or (ugpB [WP_024904157_1] and ugpE [WP_024904159_1] and ugpA [WP_036010844_1] and HWX86_RS09490 [WP_046152531_1])

43. Hexadecanoate transport via proton symport (HDCAt2pp)
   H+ [periplasm] + Hexadecanoate (n-C16:0) [periplasm] => H+ [cytosol] + Hexadecanoate (n-C16:0) [cytosol]
   Genes: HWX86_RS13060 [WP_024903618_1]

44. Hexanesulfonate transport via ABC system (HEXSabc)
   ATP [cytosol] + H2O [cytosol] + Hexanesulfonate [extracellular space] => ADP [cytosol] + H+ [cytosol] + Phosphate [cytosol] + Hexanesulfonate [cytosol]
   Genes: HWX86_RS08230 [WP_024905224_1] and HWX86_RS08245 [WP_046152928_1] and WP_082103010.1

45. Mercury transport (HGt)
   Hg2+ [extracellular space] <=> Hg2+ [cytosol]
   Genes: HWX86_RS03480 [WP_024902225_1]

46. L-histidine transport via ABC system (HISabc), EC 3.6.3.21
   ATP [cytosol] + H2O [cytosol] + L-Histidine [extracellular space] => ADP [cytosol] + H+ [cytosol] + L-Histidine [cytosol] + Phosphate [cytosol]
   Genes: HWX86_RS02365 [WP_024902054_1] and HWX86_RS02370 [WP_024902055_1] and HWX86_RS02375 [WP_024902056_1] and HWX86_RS02380 [WP_024902057_1]

47. L histidine reversible transport via proton symport (HISt2r)
   H+ [extracellular space] + L-Histidine [extracellular space] <=> H+ [cytosol] + L-Histidine [cytosol]
   Genes: HWX86_RS19110 [WP_046153741_1] or HWX86_RS06920 [WP_046153947_1]

48. Ydroxyphenylacetate transport in via proton symporter (HPACt2r)
   H+ [extracellular space] + 4-Hydroxyphenylacetate [extracellular space] <=> H+ [cytosol] + 4-Hydroxyphenylacetate [cytosol]
   Genes: HWX86_RS21055 [WP_046152857_1]

49. L-isoleucine transport via ABC system (ILEabc)
   ATP [cytosol] + H2O [cytosol] + L-Isoleucine [extracellular space] => ADP [cytosol] + H+ [cytosol] + L-Isoleucine [cytosol] + Phosphate [cytosol]
   Genes: HWX86_RS15290 [WP_024901705_1] and HWX86_RS15285 [WP_024901706_1] and HWX86_RS13010 [WP_024903626_1] and HWX86_RS18465 [WP_036011531_1] and HWX86_RS03650 [WP_082102597_1]

50. L isoleucine reversible transport via proton symport (ILEt2r)
   H+ [extracellular space] + L-Isoleucine [extracellular space] <=> H+ [cytosol] + L-Isoleucine [cytosol]
   Genes: brnQ [WP_024905886_1]

51. Inositol transport in via proton symport (INSTt2)
   H+ [extracellular space] + Myo-Inositol [extracellular space] <=> H+ [cytosol] + Myo-Inositol [cytosol]
   Genes: HWX86_RS24600 [WP_024905626_1]

52. Isethionate transport via ABC system (ISTNTabc)
   ATP [cytosol] + H2O [cytosol] + Isethionate [extracellular space] => ADP [cytosol] + H+ [cytosol] + Phosphate [cytosol] + Isethionate [cytosol]
   Genes: HWX86_RS08230 [WP_024905224_1] and HWX86_RS08245 [WP_046152928_1] and WP_082103010.1

53. Cysteate transport via ABC system (LCYSTabc)
   ATP [cytosol] + H2O [cytosol] + L-Cysteate [extracellular space] => ADP [cytosol] + H+ [cytosol] + Phosphate [cytosol] + L-Cysteate [cytosol]
   Genes: HWX86_RS08230 [WP_024905224_1] and HWX86_RS08245 [WP_046152928_1] and WP_082103010.1

54. L-leucine transport via ABC system (LEUabc)
   ATP [cytosol] + H2O [cytosol] + L-Leucine [extracellular space] => ADP [cytosol] + H+ [cytosol] + L-Leucine [cytosol] + Phosphate [cytosol]
   Genes: HWX86_RS15290 [WP_024901705_1] and HWX86_RS15285 [WP_024901706_1] and HWX86_RS13010 [WP_024903626_1] and HWX86_RS18465 [WP_036011531_1] and HWX86_RS03650 [WP_082102597_1]

55. L leucine reversible transport via proton symport (LEUt2r)
   H+ [extracellular space] + L-Leucine [extracellular space] <=> H+ [cytosol] + L-Leucine [cytosol]
   Genes: brnQ [WP_024905886_1]

56. L-leucine transport in via sodium symport (LEUt4rpp)
   L-Leucine [periplasm] + Sodium [periplasm] <=> L-Leucine [cytosol] + Sodium [cytosol]
   Genes: brnQ [WP_024905886_1]

57. L LACt3 (L_LACt3)
   L-Lactate [cytosol] + H+ [extracellular space] => H+ [cytosol] + L-Lactate [extracellular space]
   Genes: WP_052738564.1

58. L lysine transport out via proton antiport reversible (LYSt3r)
   L-Lysine [cytosol] + H+ [extracellular space] => H+ [cytosol] + L-Lysine [extracellular space]
   Genes: WP_082103284.1

59. L malate reversible transport via proton symport (MALt2r)
   H+ [extracellular space] + L-Malate [extracellular space] <=> H+ [cytosol] + L-Malate [cytosol]
   Genes: WP_096335584.1

60. Maltose transport via ABC system (MALTabc), EC 3.6.3.19
   ATP [cytosol] + H2O [cytosol] + Maltose [extracellular space] => ADP [cytosol] + H+ [cytosol] + Maltose [cytosol] + Phosphate [cytosol]
   Genes: HWX86_RS12470 [WP_024904825_1] and WP_024905662.1 and WP_036012951.1

61. MALTHPabc
   ATP [cytosol] + H2O [cytosol] + Maltoheptaose [extracellular space] => ADP [cytosol] + H+ [cytosol] + Maltoheptaose [cytosol] + Phosphate [cytosol]
   Genes: HWX86_RS12470 [WP_024904825_1] and WP_024905662.1 and WP_036012951.1

62. MAN1P transport inout via proton symport (MAN1Pt6)
   H+ [extracellular space] + D-Mannose 1-phosphate [extracellular space] <=> H+ [cytosol] + D-Mannose 1-phosphate [cytosol]

63. Melibiose transport via ABC system (import) (MELIBabc)
   ATP [cytosol] + H2O [cytosol] + Melibiose [extracellular space] => ADP [cytosol] + H+ [cytosol] + Melibiose [cytosol] + Phosphate [cytosol]

64. L-methionine transport via ABC system (METabc)
   ATP [cytosol] + H2O [cytosol] + L-Methionine [extracellular space] => ADP [cytosol] + H+ [cytosol] + L-Methionine [cytosol] + Phosphate [cytosol]
   Genes: HWX86_RS22970 [WP_024901616_1] and HWX86_RS22975 [WP_024901617_1] and HWX86_RS22965 [WP_046153521_1]

65. Magnesium transport in/out via permease (no H+) (MGt5)
   Magnesium [extracellular space] => Magnesium [cytosol]
   Genes: corA [WP_024905891_1] or HWX86_RS08010 [WP_051504123_1]

66. Manganese transport in via proton symport (MNt2)
   H+ [extracellular space] + Mn2+ [extracellular space] => H+ [cytosol] + Mn2+ [cytosol]
   Genes: HWX86_RS10185 [WP_046152554_1]

67. Methanesulfonate transport via ABC system (MSO3abc)
   ATP [cytosol] + H2O [cytosol] + Methanesulfonate [extracellular space] => ADP [cytosol] + H+ [cytosol] + Methanesulfonate [cytosol] + Phosphate [cytosol]
   Genes: HWX86_RS08230 [WP_024905224_1] and HWX86_RS08245 [WP_046152928_1] and WP_082103010.1

68. Sodium proton antiporter (H:NA is 2) (NAt3_2)
   Sodium [cytosol] + 2 H+ [extracellular space] => 2 H+ [cytosol] + Sodium [extracellular space]
   Genes: HWX86_RS17130 [WP_024904912_1]

69. Nickel transport via ABC system (NIabc), EC 3.6.3.24
   ATP [cytosol] + H2O [cytosol] + Nickel [extracellular space] => ADP [cytosol] + H+ [cytosol] + Nickel [cytosol] + Phosphate [cytosol]
   Genes: HWX86_RS26760 [WP_046154541_1]

70. Nitrite transport in via proton symport, reversible (NO2t2r)
   H+ [extracellular space] + Nitrite [extracellular space] <=> H+ [cytosol] + Nitrite [cytosol]
   Genes: HWX86_RS05965 [WP_024903043_1]

71. Octadecanoate transport via proton symport (OCDCAt2pp)
   H+ [periplasm] + Octadecanoate (n-C18:0) [periplasm] => H+ [cytosol] + Octadecanoate (n-C18:0) [cytosol]
   Genes: HWX86_RS23395 [WP_046153602_1]

72. Octadecenoate transport via proton symport (OCDCEAt2pp)
   H+ [periplasm] + Octadecenoate (n-C18:1) [periplasm] => H+ [cytosol] + Octadecenoate (n-C18:1) [cytosol]
   Genes: HWX86_RS23395 [WP_046153602_1]

73. L phenylalanine reversible transport via proton symport (PHEt2r)
   H+ [extracellular space] + L-Phenylalanine [extracellular space] <=> H+ [cytosol] + L-Phenylalanine [cytosol]
   Genes: HWX86_RS06920 [WP_046153947_1]

74. Phosphate transport via ABC system (PIabc), EC 3.6.3.27
   ATP [cytosol] + H2O [cytosol] + Phosphate [extracellular space] => ADP [cytosol] + H+ [cytosol] + 2 Phosphate [cytosol]
   Genes: pstC [WP_024901441_1] and pstS [WP_024901442_1] and WP_046152672.1 and pstA [WP_046152673_1]

75. Putrescine transport via ABC system (PTRCabc), EC 3.6.3.31
   ATP [cytosol] + H2O [cytosol] + Putrescine [extracellular space] => ADP [cytosol] + H+ [cytosol] + Phosphate [cytosol] + Putrescine [cytosol]
   Genes: HWX86_RS05825 [WP_024903014_1] and HWX86_RS05815 [WP_036009297_1] and HWX86_RS05820 [WP_082102667_1] and HWX86_RS05830 [WP_096349176_1]

76. Agmatine/putrescine antiporter (periplasm) (AGMPTRCtpp)
   Putrescine [cytosol] + Agmatine [periplasm] <=> Agmatine [cytosol] + Putrescine [periplasm]
   Genes: HWX86_RS05135 [WP_024902873_1] or HWX86_RS06920 [WP_046153947_1]

77. QUINtex
   Quinate [extracellular space] <=> Quinate [periplasm]
   Genes: HWX86_RS16455 [WP_024903217_1]

78. D-ribose transport via ABC system (RIBabc), EC 3.6.3.17
   ATP [cytosol] + H2O [cytosol] + D-Ribose [extracellular space] => ADP [cytosol] + H+ [cytosol] + Phosphate [cytosol] + D-Ribose [cytosol]
   Genes: HWX86_RS12470 [WP_024904825_1] and WP_024905662.1 and WP_036012951.1

79. SKMt2
   H+ [extracellular space] + Shikimate [extracellular space] <=> H+ [cytosol] + Shikimate [cytosol]
   Genes: HWX86_RS26500 [WP_046154199_1]

80. Sulfate transport in via proton symport (SO4t2)
   H+ [extracellular space] + Sulfate [extracellular space] => H+ [cytosol] + Sulfate [cytosol]
   Genes: HWX86_RS19375 [WP_046153158_1]

81. Sulfur diffusion (St)
   Sulfur [extracellular space] <=> Sulfur [cytosol]
   Genes: none (spontaneous)

82. Sulfoacetate transport via ABC system (SULAabc)
   ATP [cytosol] + H2O [cytosol] + Sulfoacetate [extracellular space] => ADP [cytosol] + H+ [cytosol] + Phosphate [cytosol] + Sulfoacetate [cytosol]
   Genes: HWX86_RS08230 [WP_024905224_1] and HWX86_RS08245 [WP_046152928_1] and WP_082103010.1

83. Tartrate/succinate antiporter (TARTRt7)
   Succinate [cytosol] + L-tartrate [extracellular space] <=> L-tartrate [cytosol] + Succinate [extracellular space]
   Genes: HWX86_RS15510 [WP_046153446_1]

84. Taurine transport via ABC system (TAURabc), EC 3.6.3.36
   ATP [cytosol] + H2O [cytosol] + Taurine [extracellular space] => ADP [cytosol] + H+ [cytosol] + Phosphate [cytosol] + Taurine [cytosol]
   Genes: HWX86_RS08230 [WP_024905224_1] and HWX86_RS08245 [WP_046152928_1] and WP_082103010.1

85. Thymidine transport in via proton symport (THMDt2)
   H+ [extracellular space] + Thymidine [extracellular space] => H+ [cytosol] + Thymidine [cytosol]
   Genes: HWX86_RS11820 [WP_046152099_1]

86. Trehalose  transport via ABC system (TREabc)
   ATP [cytosol] + H2O [cytosol] + Trehalose [extracellular space] => ADP [cytosol] + H+ [cytosol] + Phosphate [cytosol] + Trehalose [cytosol]
   Genes: HWX86_RS12470 [WP_024904825_1] and WP_024905662.1 and WP_036012951.1

87. L tryptophan reversible transport via proton symport (TRPt2r)
   H+ [extracellular space] + L-Tryptophan [extracellular space] <=> H+ [cytosol] + L-Tryptophan [cytosol]
   Genes: HWX86_RS06920 [WP_046153947_1]

88. L tyrosine reversible transport via proton symport (TYRt2r)
   H+ [extracellular space] + L-Tyrosine [extracellular space] <=> H+ [cytosol] + L-Tyrosine [cytosol]
   Genes: HWX86_RS06920 [WP_046153947_1]

89. Uracil transport in via proton symport (URAt2)
   H+ [extracellular space] + Uracil [extracellular space] => H+ [cytosol] + Uracil [cytosol]
   Genes: HWX86_RS24775 [WP_024905665_1]

90. L-valine transport via ABC system (VALabc)
   ATP [cytosol] + H2O [cytosol] + L-Valine [extracellular space] => ADP [cytosol] + H+ [cytosol] + Phosphate [cytosol] + L-Valine [cytosol]
   Genes: HWX86_RS15290 [WP_024901705_1] and HWX86_RS15285 [WP_024901706_1] and HWX86_RS13010 [WP_024903626_1] and HWX86_RS18465 [WP_036011531_1] and HWX86_RS03650 [WP_082102597_1]

91. L valine reversible transport via proton symport (VALt2r)
   H+ [extracellular space] + L-Valine [extracellular space] <=> H+ [cytosol] + L-Valine [cytosol]
   Genes: brnQ [WP_024905886_1]

92. D-xylose transport via ABC system (XYLabc)
   ATP [cytosol] + H2O [cytosol] + D-Xylose [extracellular space] => ADP [cytosol] + H+ [cytosol] + Phosphate [cytosol] + D-Xylose [cytosol]
   Genes: (HWX86_RS16845 [WP_024903142_1] and HWX86_RS15925 [WP_082102780_1] and HWX86_RS16855 [WP_096335555_1]) or (HWX86_RS12470 [WP_024904825_1] and WP_024905662.1 and WP_036012951.1)

93. D-xylose transport in via proton symport (XYLt2)
   H+ [extracellular space] + D-Xylose [extracellular space] => H+ [cytosol] + D-Xylose [cytosol]
   Genes: HWX86_RS24600 [WP_024905626_1] or HWX86_RS13345 [WP_046152272_1]

Genes: HWX86_RS11820, HWX86_RS05135, HWX86_RS06920, HWX86_RS15290, HWX86_RS15285, HWX86_RS13010, HWX86_RS18465, HWX86_RS03650, WP_024903838.1, araG, araH, HWX86_RS13345, HWX86_RS01010, HWX86_RS01015, gltK, HWX86_RS01025, gltP, WP_024903912.1, HWX86_RS08230, HWX86_RS08245, WP_082103010.1, HWX86_RS19655, corA, HWX86_RS11165, HWX86_RS22255, HWX86_RS11530, WP_046153951.1, eat, cgtA, ychF, WP_046152757.1, WP_046152758.1, WP_082102931.1, ptsN, HWX86_RS00295, ptsP, WP_096335584.1, HWX86_RS05170, WP_051504661.1, HWX86_RS23880, HWX86_RS05770, HWX86_RS12515, HWX86_RS08465, HWX86_RS12470, WP_024905662.1, WP_036012951.1, HWX86_RS10600, HWX86_RS22805, HWX86_RS21260, WP_024905861.1, HWX86_RS03920, HWX86_RS19280, HWX86_RS17600, WP_046153334.1, WP_051504625.1, HWX86_RS21965, HWX86_RS11795, WP_046152115.1, HWX86_RS11570, WP_046152192.1, ugpB, ugpE, ugpA, HWX86_RS09490, HWX86_RS13060, HWX86_RS03480, HWX86_RS02365, HWX86_RS02370, HWX86_RS02375, HWX86_RS02380, HWX86_RS19110, HWX86_RS21055, brnQ, HWX86_RS24600, WP_052738564.1, WP_082103284.1, HWX86_RS22970, HWX86_RS22975, HWX86_RS22965, HWX86_RS08010, HWX86_RS10185, HWX86_RS17130, HWX86_RS26760, HWX86_RS05965, HWX86_RS23395, pstC, pstS, WP_046152672.1, pstA, HWX86_RS05825, HWX86_RS05815, HWX86_RS05820, HWX86_RS05830, HWX86_RS16455, HWX86_RS26500, HWX86_RS19375, HWX86_RS15510, HWX86_RS24775, HWX86_RS16845, HWX86_RS15925, HWX86_RS16855